A KEGG organism pathway
Organism: Brucella pinnipedialis B2/94 (Prokaryotes > Bacteria > Alphaproteobacteria > Brucella)
Derived from the reference map by orthology, which does not show that the pathway is active here.

Genes:
  rpoB (BPI_I1290): DNA-directed RNA polymerase, beta subunit [K03043; EC 2.7.7.6]
  rpoC (BPI_I1289): DNA-directed RNA polymerase, beta' subunit [K03046; EC 2.7.7.6]
  rpoA (BPI_I1257): DNA-directed RNA polymerase, alpha subunit [K03040; EC 2.7.7.6]
  rpoZ (BPI_I686): DNA-directed RNA polymerase, omega subunit [K03060; EC 2.7.7.6]

This pathway is RNA polymerase - Brucella pinnipedialis B2/94.
KEGG pathway bpp03020
Class: Genetic Information Processing > Transcription
